Organism: Solanum lycopersicum
Source: TomatoCyc table of 20230103 (computationally predicted pathway/genome database)

Steps:
1. (3S)-2,3-epoxy-2,3-dihydrosqualene => lupeol (EC 5.4.99.41)
   enzyme: lupeol synthase, encoded by Solyc07g042630.4

Genes (1): OSC1

The pathway described above is: lupeol biosynthesis

Identifier: PWY-112
Pathway class: Triterpenoid Biosynthesis
Evidence in the reference record: experimental
References: PMID 10930257, 9883589

Summary (from the reference record of this pathway):
General Information: Thousands of nonsteroidal triterpenes have been identified and, in spite of their elusive functions, the ubiquity of these compounds among higher plants implies that they are essential. Lupeol is a pentacyclic triterpene present in plants but not fungi and animals. Lupeol displays anti-inflammatory properties when administered to rats, yet, unlike other non-steroidal anti-inflammatory drugs, had no antinociceptive, anti-pyretic and ulcerogenic actions [PMID 11378285]. Lupeol was also reported to be involved in apoptosis [PMID 14719056]. Key Notes on the Enzymes: Lupeol is synthesized by oxidosqualene cyclases from oxidosqualene. These enzymes catalyze the cyclization, rearrangement and deprotonation of oxidosqualene to simultaneously form a variety of triterpene compounds in varying amounts. The first lupeol synthase identified from Arabidopsis thaliana was thus shown to catalyze the formation of -not only- lupeol but lupan-3β,20-diol, β-amyrin, germanicol, taraxasterol and Ψ-taraxasterol [PMID 10930257].
